A KEGG organism pathway
Organism: Rathayibacter tritici (Prokaryotes > Bacteria > Actinomycetota > Rathayibacter)
Genes are placed on KEGG's reference pathway by orthology. The organism may not use every step.
Only part of this genome's gene assignments is listed here.

## Reaction sequence 1 (genes listed for only part of it)
(1) Acetyl-CoA <=> Malonyl-CoA. ATP + Acetyl-CoA + HCO3- <=> ADP + Orthophosphate + Malonyl-CoA (R00742, EC 6.4.1.2). Catalysed by acetyl-CoA/propionyl-CoA/long-chain acyl-CoA carboxylase, biotin carboxylase, biotin carboxyl carrier protein: A6122_1953.
(2) Malonyl-CoA => Malonyl-[acyl-carrier protein]. Malonyl-CoA + Acyl-carrier protein <=> CoA + Malonyl-[acyl-carrier protein] (R01626, EC 2.3.1.39). Catalysed by [acyl-carrier-protein] S-malonyltransferase: A6122_1546.
(3) From the substrate of step 1: Acetyl-CoA => Acetyl-[acyl-carrier protein]. Reaction R01624.
(4) Acetyl-[acyl-carrier protein] + Malonyl-[acyl-carrier protein] => Acetoacetyl-[acp]. Acetyl-[acyl-carrier protein] + Malonyl-[acyl-carrier protein] <=> Acetoacetyl-[acp] + CO2 + Acyl-carrier protein (R04355, EC 2.3.1.179). Catalysed by 3-oxoacyl-[acyl-carrier-protein] synthase II: A6122_1549.
* Alternative to steps 3-4: Acetyl-CoA + Malonyl-[acyl-carrier protein] => Acetoacetyl-[acp]. Acetyl-CoA + Malonyl-[acyl-carrier protein] <=> Acetoacetyl-[acp] + CoA + CO2 (R10707, EC 2.3.1.180). Catalysed by 3-oxoacyl-[acyl-carrier-protein] synthase III: A6122_1547, A6122_2009, A6122_2833.

## Further reactions
* Acetoacetyl-[acp] <=> (3R)-3-Hydroxybutanoyl-[acyl-carrier protein]. (3R)-3-Hydroxybutanoyl-[acyl-carrier protein] + NADP+ <=> Acetoacetyl-[acp] + NADPH + H+ (R04533, EC 1.1.1.100). Catalysed by 3-oxoacyl-[acyl-carrier protein] reductase: A6122_2567.
* Butyryl-[acp] + Malonyl-[acyl-carrier protein] => 3-Oxohexanoyl-[acp]. Butyryl-[acp] + Malonyl-[acyl-carrier protein] <=> 3-Oxohexanoyl-[acp] + CO2 + Acyl-carrier protein (R04952, EC 2.3.1.179). Catalysed by 3-oxoacyl-[acyl-carrier-protein] synthase II: A6122_1549.
* 3-Oxohexanoyl-[acp] <=> (3R)-3-Hydroxyhexanoyl-[acyl-carrier protein]. (3R)-3-Hydroxyhexanoyl-[acyl-carrier protein] + NADP+ <=> 3-Oxohexanoyl-[acp] + NADPH + H+ (R04953, EC 1.1.1.100). Catalysed by 3-oxoacyl-[acyl-carrier protein] reductase: A6122_2567.
* Hexanoyl-[acp] + Malonyl-[acyl-carrier protein] => 3-Oxooctanoyl-[acp]. Hexanoyl-[acp] + Malonyl-[acyl-carrier protein] <=> 3-Oxooctanoyl-[acp] + CO2 + Acyl-carrier protein (R04957, EC 2.3.1.179). Catalysed by 3-oxoacyl-[acyl-carrier-protein] synthase II: A6122_1549.
* 3-Oxooctanoyl-[acp] <=> (3R)-3-Hydroxyoctanoyl-[acyl-carrier protein]. (3R)-3-Hydroxyoctanoyl-[acyl-carrier protein] + NADP+ <=> 3-Oxooctanoyl-[acp] + NADPH + H+ (R04536, EC 1.1.1.100). Catalysed by 3-oxoacyl-[acyl-carrier protein] reductase: A6122_2567.
* Octanoyl-[acp] + Malonyl-[acyl-carrier protein] => 3-Oxodecanoyl-[acp]. Octanoyl-[acp] + Malonyl-[acyl-carrier protein] <=> 3-Oxodecanoyl-[acp] + CO2 + Acyl-carrier protein (R04960, EC 2.3.1.179). Catalysed by 3-oxoacyl-[acyl-carrier-protein] synthase II: A6122_1549.
* 3-Oxodecanoyl-[acp] <=> (3R)-3-Hydroxydecanoyl-[acyl-carrier protein]. (3R)-3-Hydroxydecanoyl-[acyl-carrier protein] + NADP+ <=> 3-Oxodecanoyl-[acp] + NADPH (R04534, EC 1.1.1.100). Catalysed by 3-oxoacyl-[acyl-carrier protein] reductase: A6122_2567.
* Decanoyl-[acp] + Malonyl-[acyl-carrier protein] => 3-Oxododecanoyl-[acp]. Decanoyl-[acp] + Malonyl-[acyl-carrier protein] <=> 3-Oxododecanoyl-[acp] + CO2 + Acyl-carrier protein (R04963, EC 2.3.1.179). Catalysed by 3-oxoacyl-[acyl-carrier-protein] synthase II: A6122_1549.
* 3-Oxododecanoyl-[acp] <=> (3R)-3-Hydroxydodecanoyl-[acyl-carrier protein]. (3R)-3-Hydroxydodecanoyl-[acyl-carrier protein] + NADP+ <=> 3-Oxododecanoyl-[acp] + NADPH + H+ (R04964, EC 1.1.1.100). Catalysed by 3-oxoacyl-[acyl-carrier protein] reductase: A6122_2567.
* Dodecanoyl-[acyl-carrier protein] + Malonyl-[acyl-carrier protein] => 3-Oxotetradecanoyl-[acp]. Dodecanoyl-[acyl-carrier protein] + Malonyl-[acyl-carrier protein] <=> 3-Oxotetradecanoyl-[acp] + CO2 + Acyl-carrier protein (R04726, EC 2.3.1.179). Catalysed by 3-oxoacyl-[acyl-carrier-protein] synthase II: A6122_1549.
* 3-Oxotetradecanoyl-[acp] <=> (3R)-3-Hydroxytetradecanoyl-[acyl-carrier protein]. (3R)-3-Hydroxytetradecanoyl-[acyl-carrier protein] + NADP+ <=> 3-Oxotetradecanoyl-[acp] + NADPH + H+ (R04566, EC 1.1.1.100). Catalysed by 3-oxoacyl-[acyl-carrier protein] reductase: A6122_2567.
* Tetradecanoyl-[acp] + Malonyl-[acyl-carrier protein] => 3-Oxohexadecanoyl-[acp]. Tetradecanoyl-[acp] + Malonyl-[acyl-carrier protein] <=> 3-Oxohexadecanoyl-[acp] + CO2 + Acyl-carrier protein (R04968, EC 2.3.1.179). Catalysed by 3-oxoacyl-[acyl-carrier-protein] synthase II: A6122_1549.
* 3-Oxohexadecanoyl-[acp] <=> (3R)-3-Hydroxypalmitoyl-[acyl-carrier protein]. (3R)-3-Hydroxypalmitoyl-[acyl-carrier protein] + NADP+ <=> 3-Oxohexadecanoyl-[acp] + NADPH + H+ (R04543, EC 1.1.1.100). Catalysed by 3-oxoacyl-[acyl-carrier protein] reductase: A6122_2567.
* Hexadecanoic acid => Palmitoyl-CoA. ATP + Hexadecanoic acid + CoA <=> AMP + Palmitoyl-CoA + Diphosphate (R01280, EC 6.2.1.3). Catalysed by long-chain-fatty-acid---CoA ligase: A6122_0667, A6122_1103, A6122_1451, A6122_1998.
* Acyl-[acyl-carrier protein] + Malonyl-[acyl-carrier protein] => 3-Oxoacyl-[acyl-carrier protein]. Acyl-[acyl-carrier protein] + Malonyl-[acyl-carrier protein] <=> 3-Oxoacyl-[acyl-carrier protein] + CO2 + Acyl-carrier protein (R02768, EC 2.3.1.179). Catalysed by 3-oxoacyl-[acyl-carrier-protein] synthase II: A6122_1549.
* 3-Oxoacyl-[acyl-carrier protein] <=> (3R)-3-Hydroxyacyl-[acyl-carrier protein]. (3R)-3-Hydroxyacyl-[acyl-carrier protein] + NADP+ <=> 3-Oxoacyl-[acyl-carrier protein] + NADPH + H+ (R02767, EC 1.1.1.100). Catalysed by 3-oxoacyl-[acyl-carrier protein] reductase: A6122_2567.
* Hexadecanoyl-[acp] + Malonyl-[acyl-carrier protein] => 3-Oxostearoyl-[acp]. Hexadecanoyl-[acp] + Malonyl-[acyl-carrier protein] <=> 3-Oxostearoyl-[acp] + Acyl-carrier protein + CO2 (R07762, EC 2.3.1.179). Catalysed by 3-oxoacyl-[acyl-carrier-protein] synthase II: A6122_1549.
* 3-Oxostearoyl-[acp] <=> (3R)-3-Hydroxyoctadecanoyl-[acyl-carrier protein]. 3-Oxostearoyl-[acp] + NADPH + H+ <=> (3R)-3-Hydroxyoctadecanoyl-[acyl-carrier protein] + NADP+ (R07763, EC 1.1.1.100). Catalysed by 3-oxoacyl-[acyl-carrier protein] reductase: A6122_2567.
* Long-chain fatty acid => Long-chain acyl-CoA. ATP + Long-chain fatty acid + CoA <=> AMP + Diphosphate + Long-chain acyl-CoA (R00390, EC 6.2.1.3). Catalysed by long-chain-fatty-acid---CoA ligase: A6122_0667, A6122_1103, A6122_1451, A6122_1998.

This pathway is Fatty acid biosynthesis - Rathayibacter tritici.
KEGG pathway rtn00061
Class: Metabolism > Lipid metabolism

## Modules complete in this genome
* beta-Oxidation, acyl-CoA synthesis (M00086)
